AMP biosynthesis via de novo pathway in Kaistella carnis

Class: Purine metabolism. Proteins placed by automatic annotation (unreviewed entries).

Sub-pathway: AMP from IMP
Step 1 of 2: adenylosuccinate synthase (EC 6.3.4.4). Genes: purA (EIB73_00785, A0A3G8XJ78)
  IMP + L-aspartate + GTP = N(6)-(1,2-dicarboxyethyl)-AMP + GDP + phosphate + 2 H(+) [RHEA:15753]
Step 2 of 2: adenylosuccinate lyase (EC 4.3.2.2). Genes: EIB73_00970 (A0A3G8XT59)
  N(6)-(1,2-dicarboxyethyl)-AMP = fumarate + AMP [RHEA:16853]
  (2S)-2-[5-amino-1-(5-phospho-beta-D-ribosyl)imidazole-4-carboxamido]succinate = 5-amino-1-(5-phospho-beta-D-ribosyl)imidazole-4-carboxamide + fumarate [RHEA:23920]
